MapMan bin: Protein biosynthesis > ribosome biogenesis > large ribosomal subunit (LSU) > LSU proteome > component RPL23a
Species: Eragrostis curvula
Database: MapMan bin assignment (PLAZA 5.0)
Identifier: 17.1.2.1.24
Parent bin: Protein biosynthesis > ribosome biogenesis > large ribosomal subunit (LSU) > LSU proteome

Genes assigned to this bin (3):
- EJB05_38872
- EJB05_20874
- EJB05_20847
